Gut microbiome atlas model msp_1997: Vitamin B6 metabolism
Organism: unclassified Ruminococcaceae (metagenomic species pangenome msp_1997)
5 reactions.
The model file names no subsystems; reactions are grouped by the subsystem or pathway that their identifiers have in BiGG, VMH, KEGG or MetaCyc, so a group may be only a fragment of its pathway.

1. ATP:pyridoxal 5'-phosphotransferase, EC 2.7.1.35
   ATP + Pyridoxal => ADP + Pyridoxal phosphate  (cytosol)

2. ATP:pyridoxal 5'-phosphotransferase, EC 2.7.1.35
   ATP + Pyridoxol => ADP + Pyridoxine phosphate  (cytosol)

3. ATP:pyridoxal 5'-phosphotransferase, EC 2.7.1.35
   ATP + PM => ADP + Pyridoxamine phosphate  (cytosol)

4. O-Phospho-4-hydroxy-L-threonine:2-oxoglutarate aminotransferase, EC 2.6.1.52
   2-Oxoglutarate + 4-(Phosphonooxy)-threonine <=> L-Glutamate + 2-Oxo-3-hydroxy-4-phosphobutanoate  (cytosol)

5. O-Phospho-4-hydroxy-L-threonine phospho-lyase (adding water), EC 4.2.3.1
   H2O + 4-(Phosphonooxy)-threonine => Phosphate + H+ + 4-Hydroxy-L-threonine  (cytosol)